One subsystem of EMBL GEMs Bacillus oryziterrae ZYK, a genome-scale metabolic model of Bacillus oryziterrae ZYK: 7 reactions and 5 genes.
The model file names no subsystems; reactions are grouped by the subsystem or pathway that their identifiers have in BiGG, VMH, KEGG or MetaCyc, so a group may be only a fragment of its pathway.

1. Allantoinase, EC 3.5.2.5
   Allantoin + H2O -> Allantoate + H+  (cytosol)
   Genes: WP_083888490.1

2. Carbamate kinase, EC 2.7.2.2
   ATP + CO2 + Ammonium <-> ADP + Carbamoyl phosphate + 2 H+  (cytosol)
   Genes: WP_017754471.1

3. Nitrous oxide reductase (nadh), EC 1.7.99.6
   H+ + Nitrous oxide + NADH -> H2O + NAD+ + Nitrogen  (cytosol)
   Genes: WP_017754644.1

4. Nitric oxide dioxygenase, EC 1.14.12.17
   NADPH + 2 Nitric oxide + 2 O2 -> H+ + NADP+ + 2 Nitrate  (cytosol)

5. Nitric Oxide reductase (cytochrome b) periplasmic
   Menaquinol 8 [cytosol] + 2 Nitric oxide [periplasm] -> Menaquinone 8 [cytosol] + H2O [periplasm] + Nitrous oxide [periplasm]
   Genes: WP_017754237.1

6. Nitrite Reductase (Ubiquinole-8, periplasm)
   3 Ubiquinol-8 [cytosol] + 2 H+ [periplasm] + Nitrite [periplasm] -> 3 Ubiquinone-8 [cytosol] + 2 H2O [periplasm] + Ammonium [periplasm]

7. Ureidoglycolate hydrolase, EC 3.5.3.19
   2 H+ + H2O + (-)-Ureidoglycolate -> CO2 + Glyoxylate + 2 Ammonium  (cytosol)
   Genes: WP_051023125.1

Genes: WP_083888490.1, WP_017754471.1, WP_017754644.1, WP_017754237.1, WP_051023125.1

Subsystem: Nitrogen metabolism